RNA processing > organelle machinery > pre-mRNA splicing
Brachypodium distachyon, MapMan bin assignment (PLAZA 5.0)

Identifier: 16.11.4
Parent bin: RNA processing > organelle machinery
Child terms with annotated genes: RNA processing > organelle machinery > pre-mRNA splicing > plastidial RNA splicing (19); RNA processing > organelle machinery > pre-mRNA splicing > mitochondrial RNA splicing (21)

RNA processing > organelle machinery > pre-mRNA splicing > plastidial RNA splicing (19):
- LOC100826443 (peptidyl-tRNA hydrolase, mitochondrial)
- LOC104583735 (pentatricopeptide repeat-containing protein At3g42630)
- LOC100826469 (pentatricopeptide repeat-containing protein At1g09900)
- LOC100843266 (pentatricopeptide repeat-containing protein OTP51, chloroplastic)
- LOC100823441 (DEAD-box ATP-dependent RNA helicase 3, chloroplastic)
- LOC100845286 (CRS2-associated factor 2, chloroplastic)
- LOC100822105 (ribonuclease III domain-containing protein RNC1, chloroplastic)
- LOC100824962 (CRM-domain containing factor CFM2, chloroplastic)
- LOC100840419 (peptidyl-tRNA hydrolase, mitochondrial)
- LOC100824336 (pentatricopeptide repeat-containing protein At4g25270, chloroplastic)
- LOC100826421 (protein THYLAKOID ASSEMBLY 8-like, chloroplastic)
- LOC100830400 (chloroplastic group IIB intron splicing facilitator CRS2, chloroplastic)
- LOC100827270 (CRS2-associated factor 1, chloroplastic)
- LOC100822894 (CRM-domain containing factor CFM3, chloroplastic/mitochondrial)
- LOC100834907 (protein WHAT'S THIS FACTOR 1 homolog)
- LOC100823996 (uncharacterized LOC100823996)
- LOC100843561 (transcription termination factor MTERF4, chloroplastic)
- LOC100828512 (chloroplastic group IIA intron splicing facilitator CRS1, chloroplastic)
- LOC100842242 (DExH-box ATP-dependent RNA helicase DExH15 chloroplastic)

RNA processing > organelle machinery > pre-mRNA splicing > mitochondrial RNA splicing (21):
- Bradi1g39135
- Bradi3g33831
- LOC100822139 (CRS2-associated factor 1, mitochondrial)
- LOC100824613 (pentatricopeptide repeat-containing protein At1g74900, mitochondrial)
- LOC100824704 (pentatricopeptide repeat-containing protein At1g51965, mitochondrial)
- LOC100825825 (transcription termination factor MTERF4, chloroplastic)
- LOC100826593 (protein WHAT'S THIS FACTOR 1)
- LOC100827431 (nuclear intron maturase 3, mitochondrial)
- LOC100830452 (DEAD-box ATP-dependent RNA helicase 53)
- LOC100832553 (CRM-domain containing factor CFM3, chloroplastic/mitochondrial)
- LOC100832999 (DEAD-box ATP-dependent RNA helicase 9)
- LOC100836468 (pentatricopeptide repeat-containing protein At5g64320, mitochondrial)
- LOC100837817 (peptidyl-tRNA hydrolase, mitochondrial)
- LOC100838510 (pentatricopeptide repeat-containing protein At4g01400, mitochondrial)
- LOC100839972 (CRS2-like protein, chloroplastic)
- LOC100840510 (pentatricopeptide repeat-containing protein At1g66345, mitochondrial)
- LOC100842347 (pentatricopeptide repeat-containing protein At3g16010)
- LOC100842971 (CRS2-associated factor 2, mitochondrial)
- LOC100843915 (ultraviolet-B receptor UVR8)
- LOC100844031 (pentatricopeptide repeat-containing protein At3g61360)
- LOC106865894 (nuclear intron maturase 4, mitochondrial)
